# Pantothenate and CoA biosynthesis - Kaistella jeonii
KEGG pathway cjg00770
Organism: Kaistella jeonii (Prokaryotes > Bacteria > Bacteroidota > Kaistella)
Genes are placed on KEGG's reference pathway by orthology. The organism may not use every step.
Class: Metabolism > Metabolism of cofactors and vitamins

[Coenzyme A biosynthesis, pantothenate => CoA (module M00120, complete in this genome)]
1. Pantothenate => D-4'-Phosphopantothenate. ATP + Pantothenate <=> ADP + D-4'-Phosphopantothenate (R03018, EC 2.7.1.33). Catalysed by type III pantothenate kinase: coaX (NCTC13459_02104).
2. D-4'-Phosphopantothenate => (R)-4'-Phosphopantothenoyl-L-cysteine. CTP + D-4'-Phosphopantothenate + L-Cysteine <=> CMP + Diphosphate + (R)-4'-Phosphopantothenoyl-L-cysteine (R04231, EC 6.3.2.5). Catalysed by phosphopantothenoylcysteine decarboxylase / phosphopantothenate---cysteine ligase: coaBC (NCTC13459_02230).
3. (R)-4'-Phosphopantothenoyl-L-cysteine => Pantetheine 4'-phosphate. (R)-4'-Phosphopantothenoyl-L-cysteine <=> Pantetheine 4'-phosphate + CO2 (R03269, EC 4.1.1.36). Catalysed by phosphopantothenoylcysteine decarboxylase / phosphopantothenate---cysteine ligase: coaBC.
4. Pantetheine 4'-phosphate <=> Dephospho-CoA. ATP + Pantetheine 4'-phosphate <=> Diphosphate + Dephospho-CoA (R03035, EC 2.7.7.3). Catalysed by pantetheine-phosphate adenylyltransferase: coaD (NCTC13459_01517).
5. Dephospho-CoA => CoA. ATP + Dephospho-CoA <=> ADP + CoA (R00130, EC 2.7.1.24). Catalysed by dephospho-CoA kinase: coaE (NCTC13459_01528).

[Pantothenate biosynthesis, valine/L-aspartate => pantothenate (module M00119, partly present)]
1. L-Valine <=> 3-Methyl-2-oxobutanoic acid. L-Valine + 2-Oxoglutarate <=> 3-Methyl-2-oxobutanoic acid + L-Glutamate (R01214, EC 2.6.1.42). Catalysed by branched-chain amino acid aminotransferase: ilvE (NCTC13459_00631).
2. 3-Methyl-2-oxobutanoic acid => 2-Dehydropantoate. 5,10-Methylenetetrahydrofolate + 3-Methyl-2-oxobutanoic acid + H2O <=> Tetrahydrofolate + 2-Dehydropantoate (R01226, EC 2.1.2.11). Catalysed by 3-methyl-2-oxobutanoate hydroxymethyltransferase: panB (NCTC13459_02320).
3. 2-Dehydropantoate <=> (R)-Pantoate. Reaction R02472. No gene is listed for this step.
4. New starting compound: L-Aspartate => beta-Alanine. L-Aspartate <=> beta-Alanine + CO2 (R00489, EC 4.1.1.11). Catalysed by aspartate 1-decarboxylase: panD (NCTC13459_01138).
5. (R)-Pantoate + beta-Alanine => Pantothenate. ATP + (R)-Pantoate + beta-Alanine <=> AMP + Diphosphate + Pantothenate (R02473, EC 6.3.2.1). Catalysed by pantoate--beta-alanine ligase: panC (NCTC13459_02918).

[Further reactions]
- 3-Aminopropanal => beta-Alanine. 3-Aminopropanal + NAD+ + H2O <=> beta-Alanine + NADH + H+ (R00904, EC 1.2.1.3). Catalysed by aldehyde dehydrogenase (NAD+): calB (NCTC13459_00161), aldA (NCTC13459_02815).
- CoA + Apo-[acyl-carrier protein] => Acyl-carrier protein + Adenosine 3',5'-bisphosphate. CoA + Apo-[acyl-carrier protein] <=> Adenosine 3',5'-bisphosphate + Acyl-carrier protein (R01625, EC 2.7.8.-). Catalysed by 4'-phosphopantetheinyl transferase: NCTC13459_00033.
- Acyl-carrier protein => Pantetheine 4'-phosphate + Apo-[acyl-carrier protein]. Acyl-carrier protein + H2O <=> Pantetheine 4'-phosphate + Apo-[acyl-carrier protein] (R01623, EC 3.1.4.14). Catalysed by acyl carrier protein phosphodiesterase: NCTC13459_02466.
- Pantetheine => Pantetheine 4'-phosphate. ATP + Pantetheine <=> ADP + Pantetheine 4'-phosphate (R02971, EC 2.7.1.33). Catalysed by type III pantothenate kinase: coaX.
- N-((R)-Pantothenoyl)-L-cysteine => (R)-4'-Phosphopantothenoyl-L-cysteine. ATP + N-((R)-Pantothenoyl)-L-cysteine <=> ADP + (R)-4'-Phosphopantothenoyl-L-cysteine (R04391, EC 2.7.1.33). Catalysed by type III pantothenate kinase: coaX.

[Modules complete in this genome]
- Coenzyme A biosynthesis, pantothenate => CoA (M00120)
